Organism: Asparagus officinalis
Source: MapMan bin assignment (PLAZA 5.0)

Genes assigned to this bin (1):
- evm.TU.AsparagusV1_03.117.V1.1

MapMan bin: RNA biosynthesis > DNA-dependent RNA polymerase (Pol) complexes > Pol V catalytic components > subunit 2
Identifier: 15.1.5.2
Parent bin: RNA biosynthesis > DNA-dependent RNA polymerase (Pol) complexes > Pol V catalytic components
